Glycine, serine, alanine, and threonine metabolism in Pontibacter chinhatensis LP51
Subsystem of EMBL GEMs Pontibacter chinhatensis LP51, a genome-scale metabolic model of Pontibacter chinhatensis LP51. It holds 4 reactions and 3 genes.
The model file names no subsystems; reactions are grouped by the subsystem or pathway that their identifiers have in BiGG, VMH, KEGG or MetaCyc, so a group may be only a fragment of its pathway.

reaction | equation | compartment | EC | gene rule | PMID
Glycine C acetyltransferase  irreversible | L-2-Amino-3-oxobutanoate + Coenzyme A -> Acetyl-CoA + Glycine | cytosol | 2.3.1.37 | WP_092101259.1 | -
HSDx | L-Homoserine + Nicotinamide adenine dinucleotide <-> L-Aspartate 4-semialdehyde + H+ + Nicotinamide adenine dinucleotide - reduced | cytosol | 1.1.1.3 | WP_092103114.1 | -
L-allo-Threonine Aldolase | L-Allo-threonine -> Acetaldehyde + Glycine | cytosol | 4.1.2.5 | WP_092100947.1 | -
Threonine aldolase | L-Threonine -> Acetaldehyde + Glycine | cytosol | 4.1.2.5 | WP_092100947.1 | -